Organism: Trifolium pratense
Source: MapMan bin assignment (PLAZA 5.0)

Genes assigned to this bin (9):
TPR.G10792, TPR.G20976, TPR.G37564, TPR.G12313, TPR.G13404, TPR.G26761, TPR.G32421, TPR.G14086, TPR.G1123

MapMan bin: Lipid metabolism > lipid droplet-associated activities > lipid droplet structural protein (OLEOSIN/OLO)
Identifier: 5.9.2
Parent bin: Lipid metabolism > lipid droplet-associated activities
